L-methionine biosynthesis via salvage pathway in Smittium angustum

Class: Amino-acid biosynthesis. Proteins placed by automatic annotation (unreviewed entries).

Sub-pathway: L-methionine from S-methyl-5-thio-alpha-D-ribose 1-phosphate
Step 1 of 6: S-methyl-5-thioribose-1-phosphate isomerase (EC 5.3.1.23). Genes: MRI1 (BB558_006088, A0A2U1IYP6), MRI1 (BB558_002061, A0A2U1J9M9)
  5-(methylsulfanyl)-alpha-D-ribose 1-phosphate = 5-(methylsulfanyl)-D-ribulose 1-phosphate [RHEA:19989]
Step 2 of 6: methylthioribulose 1-phosphate dehydratase (EC 4.2.1.109). Genes: MDE1 (BB558_000396, A0A2U1JEB8)
  5-(methylsulfanyl)-D-ribulose 1-phosphate = 5-methylsulfanyl-2,3-dioxopentyl phosphate + H2O [RHEA:15549]
